L-alanine degradation via transaminase pathway in Hevea brasiliensis

Class: Amino-acid degradation. Proteins placed by automatic annotation (unreviewed entries).

Member: pectinesterase (EC 3.1.1.11). Genes: GH714_018055 (A0A6A6LHL1)
  [(1->4)-alpha-D-galacturonosyl methyl ester](n) + n H2O = [(1->4)-alpha-D-galacturonosyl](n) + n methanol + n H(+) [RHEA:22380]
Other members. Genes: GH714_023905 (A0A6A6KD70), GH714_024367 (A0A6A6M2J9), GH714_036590 (A0A6A6NEV6)
